# Citrate cycle (TCA cycle) - Methylobacterium organophilum
KEGG pathway mog00020
Organism: Methylobacterium organophilum (Prokaryotes > Bacteria > Alphaproteobacteria > Methylobacterium)
Projected from a reference pathway through KEGG orthologs, so not all of it need apply to this organism.
Class: Metabolism > Carbohydrate metabolism

The citrate cycle (TCA cycle, Krebs cycle) is an important aerobic pathway for the final steps of the oxidation of carbohydrates and fatty acids. The cycle starts with acetyl-CoA, the activated form of acetate, derived from glycolysis and pyruvate oxidation for carbohydrates and from beta oxidation of fatty acids. The two-carbon acetyl group in acetyl-CoA is transferred to the four-carbon compound of oxaloacetate to form the six-carbon compound of citrate. In a series of reactions two carbons in citrate are oxidized to CO2 and the reaction pathway supplies NADH for use in the oxidative phosphorylation and other metabolic processes. The pathway also supplies important precursor metabolites including 2-oxoglutarate. At the end of the cycle the remaining four-carbon part is transformed back to oxaloacetate. According to the genome sequence data, many organisms seem to lack genes for the full cycle, but contain genes for specific segments.

[Citrate cycle (TCA cycle, Krebs cycle) (module M00009, complete in this genome)]
Step 1: Acetyl-CoA + Oxaloacetate <=> Citrate. Citrate + CoA <=> Acetyl-CoA + H2O + Oxaloacetate (R00351, EC 2.3.3.1). Catalysed by citrate synthase: gltA (MMB17_10260).
Step 2: Citrate <=> Isocitrate. Citrate <=> cis-Aconitate + H2O (R01325, EC 4.2.1.3). Catalysed by aconitate hydratase: acnA (MMB17_16470). Then: Isocitrate <=> cis-Aconitate + H2O (R01900, EC 4.2.1.3). Catalysed by aconitate hydratase: acnA. Alternatively: Citrate <=> Isocitrate (R01324, EC 4.2.1.3). Catalysed by aconitate hydratase: acnA.
Step 3: Isocitrate => 2-Oxoglutarate. Isocitrate + NADP+ <=> Oxalosuccinate + NADPH + H+ (R01899, EC 1.1.1.42). Catalysed by isocitrate dehydrogenase: MMB17_24570. Then: Oxalosuccinate <=> 2-Oxoglutarate + CO2 (R00268, EC 1.1.1.42). Catalysed by isocitrate dehydrogenase: MMB17_24570. Alternatively: Isocitrate + NADP+ <=> 2-Oxoglutarate + CO2 + NADPH + H+ (R00267, EC 1.1.1.42). Catalysed by isocitrate dehydrogenase: MMB17_24570.
Step 4: 2-Oxoglutarate + Enzyme N6-(lipoyl)lysine => [Dihydrolipoyllysine-residue succinyltransferase] S-succinyldihydrolipoyllysine. 2-Oxoglutarate + Thiamin diphosphate <=> 3-Carboxy-1-hydroxypropyl-ThPP + CO2 (R00621, EC 1.2.4.2). Catalysed by 2-oxoglutarate dehydrogenase E1 component: MMB17_20300. Then: 3-Carboxy-1-hydroxypropyl-ThPP + Enzyme N6-(lipoyl)lysine <=> [Dihydrolipoyllysine-residue succinyltransferase] S-succinyldihydrolipoyllysine + Thiamin diphosphate (R03316, EC 1.2.4.2). Catalysed by 2-oxoglutarate dehydrogenase E1 component: MMB17_20300. Alternatively: 2-Oxoglutarate + Enzyme N6-(lipoyl)lysine <=> [Dihydrolipoyllysine-residue succinyltransferase] S-succinyldihydrolipoyllysine + CO2 (R01700, EC 1.2.4.2). Catalysed by 2-oxoglutarate dehydrogenase E1 component: MMB17_20300.
Step 5: [Dihydrolipoyllysine-residue succinyltransferase] S-succinyldihydrolipoyllysine <=> Succinyl-CoA + Enzyme N6-(dihydrolipoyl)lysine. Succinyl-CoA + Enzyme N6-(dihydrolipoyl)lysine <=> CoA + [Dihydrolipoyllysine-residue succinyltransferase] S-succinyldihydrolipoyllysine (R02570, EC 2.3.1.61). Catalysed by 2-oxoglutarate dehydrogenase E2 component (dihydrolipoamide succinyltransferase): odhB (MMB17_20295).
Step 6: Enzyme N6-(dihydrolipoyl)lysine <=> Enzyme N6-(lipoyl)lysine. Enzyme N6-(dihydrolipoyl)lysine + NAD+ <=> Enzyme N6-(lipoyl)lysine + NADH + H+ (R07618, EC 1.8.1.4). Catalysed by dihydrolipoyl dehydrogenase: MMB17_00260, lpdA (MMB17_20290), lpdA (MMB17_20420).
Step 7: Succinyl-CoA <=> Succinate. ATP + Succinate + CoA <=> ADP + Orthophosphate + Succinyl-CoA (R00405, EC 6.2.1.5). Catalysed by succinyl-CoA synthetase alpha subunit: sucD (MMB17_20305); succinyl-CoA synthetase beta subunit: sucC (MMB17_20310).
Step 8: Succinate <=> Fumarate. Quinone + Succinate <=> Hydroquinone + Fumarate (R02164, EC 1.3.5.1). Catalysed by succinate dehydrogenase flavoprotein subunit: sdhA (MMB17_19940); succinate dehydrogenase iron-sulfur subunit: MMB17_19935; succinate dehydrogenase cytochrome b subunit: sdhC (MMB17_19950); succinate dehydrogenase membrane anchor subunit: sdhD (MMB17_19945).
Step 9: Fumarate <=> (S)-Malate. (S)-Malate <=> Fumarate + H2O (R01082, EC 4.2.1.2). Catalysed by fumarate hydratase, class II: fumC (MMB17_23425).
Step 10: (S)-Malate => Oxaloacetate. (S)-Malate + NAD+ <=> Oxaloacetate + NADH + H+ (R00342, EC 1.1.1.37). Catalysed by malate dehydrogenase: mdh (MMB17_20315). Alternatively: (S)-Malate + Quinone <=> Oxaloacetate + Hydroquinone (R00361, EC 1.1.5.4). Catalysed by malate dehydrogenase (quinone): mqo (MMB17_06350).

[Pyruvate oxidation, pyruvate => acetyl-CoA (module M00307, complete in this genome)]
Step 1: Pyruvate + Thiamin diphosphate => 2-(alpha-Hydroxyethyl)thiamine diphosphate. Pyruvate + Thiamin diphosphate <=> 2-(alpha-Hydroxyethyl)thiamine diphosphate + CO2 (R00014, EC 1.2.4.1). Catalysed by pyruvate dehydrogenase E1 component subunit alpha: pdhA (MMB17_20440); pyruvate dehydrogenase E1 component subunit beta: MMB17_20435.
Step 2: 2-(alpha-Hydroxyethyl)thiamine diphosphate + Enzyme N6-(lipoyl)lysine <=> [Dihydrolipoyllysine-residue acetyltransferase] S-acetyldihydrolipoyllysine + Thiamin diphosphate (R03270, EC 1.2.4.1). Catalysed by pyruvate dehydrogenase E1 component subunit alpha: pdhA; pyruvate dehydrogenase E1 component subunit beta: MMB17_20435.
Step 3: [Dihydrolipoyllysine-residue acetyltransferase] S-acetyldihydrolipoyllysine <=> Acetyl-CoA + Enzyme N6-(dihydrolipoyl)lysine. Acetyl-CoA + Enzyme N6-(dihydrolipoyl)lysine <=> CoA + [Dihydrolipoyllysine-residue acetyltransferase] S-acetyldihydrolipoyllysine (R02569, EC 2.3.1.12). Catalysed by pyruvate dehydrogenase E2 component (dihydrolipoyllysine-residue acetyltransferase): MMB17_20425.
Alternative to steps 1-3: Pyruvate => Acetyl-CoA. Pyruvate + CoA + NAD+ <=> Acetyl-CoA + CO2 + NADH + H+ (R00209, EC 1.2.1.104). Catalysed by pyruvate dehydrogenase E1 component subunit alpha: pdhA; pyruvate dehydrogenase E1 component subunit beta: MMB17_20435; dihydrolipoyl dehydrogenase: MMB17_00260, lpdA; pyruvate dehydrogenase E2 component (dihydrolipoyllysine-residue acetyltransferase): MMB17_20425.
Step 4: Enzyme N6-(dihydrolipoyl)lysine <=> Enzyme N6-(lipoyl)lysine. Reaction R07618 (MMB17_00260, lpdA), as in step 6 of module M00009.

[Further reactions]
Oxaloacetate => Phosphoenolpyruvate. ATP + Oxaloacetate <=> ADP + Phosphoenolpyruvate + CO2 (R00341, EC 4.1.1.49). Catalysed by phosphoenolpyruvate carboxykinase (ATP): MMB17_01455.

[Compounds on the reference map, across all species]
Pyruvate; Acetyl-CoA; 2-Oxoglutarate; Oxaloacetate; Succinate; Thiamin diphosphate; Phosphoenolpyruvate; Succinyl-CoA; Fumarate; (S)-Malate; Citrate; Isocitrate; cis-Aconitate; 2-(alpha-Hydroxyethyl)thiamine diphosphate; Oxalosuccinate; 3-Carboxy-1-hydroxypropyl-ThPP; Enzyme N6-(lipoyl)lysine; Enzyme N6-(dihydrolipoyl)lysine; [Dihydrolipoyllysine-residue succinyltransferase] S-succinyldihydrolipoyllysine; [Dihydrolipoyllysine-residue acetyltransferase] S-acetyldihydrolipoyllysine

[Modules complete in this genome]
Citrate cycle, first carbon oxidation, oxaloacetate => 2-oxoglutarate (M00010)
Citrate cycle, second carbon oxidation, 2-oxoglutarate => oxaloacetate (M00011)
Gluconeogenesis, oxaloacetate => fructose-6P (M00003)
Citrate cycle (TCA cycle, Krebs cycle) (M00009)
Pyruvate oxidation, pyruvate => acetyl-CoA (M00307)

[Related pathways]
Glycolysis / Gluconeogenesis; Ascorbate and aldarate metabolism; Fatty acid biosynthesis; Fatty acid degradation; Oxidative phosphorylation; Arginine biosynthesis; Alanine, aspartate and glutamate metabolism; Valine, leucine and isoleucine degradation; Tyrosine metabolism; D-Amino acid metabolism; Glyoxylate and dicarboxylate metabolism
